Oxidative Phosphorylation in Henriciella litoralis DSM 22014
Subsystem of EMBL GEMs Henriciella litoralis DSM 22014, a genome-scale metabolic model of Henriciella litoralis DSM 22014. It holds 15 reactions and 19 genes.
The model file names no subsystems; reactions are grouped by the subsystem or pathway that their identifiers have in BiGG, VMH, KEGG or MetaCyc, so a group may be only a fragment of its pathway.

1. Cytochrome oxidase bd (ubiquinol-8: 2 protons) (periplasm)
   2 H+ [cytosol] + 0.5 O2 [cytosol] + Ubiquinol-8 [cytosol] => H2O [cytosol] + Ubiquinone-8 [cytosol] + 2 H+ [periplasm]
   Genes: WP_084420000.1 and WP_084420001.1

2. Glucose dehydrogenase (ubiquinone-8 as acceptor)
   Ubiquinone-8 [cytosol] + D-Glucose [extracellular space] + H2O [extracellular space] => Ubiquinol-8 [cytosol] + D-Gluconate [extracellular space] + H+ [extracellular space]
   Genes: WP_084419751.1

3. Glucose dehydrogenase (ubiquinone-8 as acceptor) (periplasm)
   Ubiquinone-8 [cytosol] + D-Glucose [periplasm] + H2O [periplasm] => Ubiquinol-8 [cytosol] + D-Gluconate [periplasm] + H+ [periplasm]
   Genes: WP_084419751.1 or WP_084420287.1

4. L-Lactate dehydrogenase (ubiquinone), EC 1.1.2.3
   L-Lactate + Ubiquinone-8 => Pyruvate + Ubiquinol-8  (cytosol)
   Genes: WP_084418166.1

5. Pyruvate oxidase
   H2O + Pyruvate + Ubiquinone-8 => Acetate + CO2 + Ubiquinol-8  (cytosol)
   Genes: WP_084421604.1

6. L-Lactate dehydrogenase (menaquinone), EC 1.1.2.3
   L-Lactate + Menaquinone 8 => Menaquinol 8 + Pyruvate  (cytosol)
   Genes: WP_084418166.1

7. NADH dehydrogenase (ubiquinone-8 )
   H+ + NADH + Ubiquinone-8 => NAD+ + Ubiquinol-8  (cytosol)
   Genes: WP_084421314.1

8. NADPH Quinone Reductase (Ubiquinone-8)
   H+ + NADPH + Ubiquinone-8 => NADP+ + Ubiquinol-8  (cytosol)
   Genes: WP_084418152.1

9. NAD transhydrogenase, EC 1.6.1.3
   NAD+ + NADPH => NADH + NADP+  (cytosol)
   Genes: WP_084417783.1 and WP_084417785.1

10. QRr
   H+ + NADPH + Ubiquinone => NADP+ + Ubiquinol  (cytosol)
   Genes: WP_084420658.1

11. NAD(P) transhydrogenase, EC 1.6.1.1
   NADH [cytosol] + NADP+ [cytosol] + 2 H+ [extracellular space] => 2 H+ [cytosol] + NAD+ [cytosol] + NADPH [cytosol]
   Genes: WP_084417783.1 and WP_084417785.1

12. NAD(P) transhydrogenase (periplasm), EC 1.6.1.1
   NADH [cytosol] + NADP+ [cytosol] + 2 H+ [periplasm] => 2 H+ [cytosol] + NAD+ [cytosol] + NADPH [cytosol]
   Genes: WP_084417783.1 and WP_084417785.1

13. Thioredoxin reductase (NADPH), EC 1.8.1.9
   H+ + NADPH + Oxidized thioredoxin => NADP+ + Reduced thioredoxin  (cytosol)
   Genes: WP_084418056.1 or WP_084418400.1 or (WP_084418056.1 and WP_084420834.1) or (WP_084418056.1 and WP_084420875.1)

14. CYO1a
   2 H+ [cytosol] + 2 Ferricytochrome c [cytosol] + Ubiquinol [cytosol] => 2 H+ [extracellular space] + 2 Ferrocytochrome c C42H53FeN8O6S2 [cytosol] + Ubiquinone [cytosol]

15. CYO1b
   0.5 O2 + 2 Ferrocytochrome c C42H53FeN8O6S2 => H2O + 2 Ferricytochrome c  (cytosol)
   Genes: WP_084418667.1 and WP_084418669.1 and WP_084418675.1 and WP_084418677.1